Organism: Fusarium euwallaceae. Proteins placed by automatic annotation (unreviewed entries).

Member: very-long-chain (3R)-3-hydroxyacyl-CoA dehydratase (EC 4.2.1.134). Genes: BHE90_007390 (A0A430LQT8), BHE90_002755 (A0A430M455)
  a very-long-chain (3R)-3-hydroxyacyl-CoA = a very-long-chain (2E)-enoyl-CoA + H2O [RHEA:45812]
Member: very-long-chain 3-oxoacyl-CoA reductase (EC 1.1.1.330). Genes: BHE90_009157 (A0A430LL56)
  a very-long-chain (3R)-3-hydroxyacyl-CoA + NADP(+) = a very-long-chain 3-oxoacyl-CoA + NADPH + H(+) [RHEA:48680]

Pathway: fatty acid biosynthesis (lipid metabolism) in Fusarium euwallaceae.
